AMP biosynthesis via salvage pathway in Actinomyces radicidentis

Class: Purine metabolism. Proteins placed by automatic annotation (unreviewed entries).

Sub-pathway: AMP from ADP
Step 1 of 1: adenylate kinase (EC 2.7.4.3). Genes: adk (AXF14_07285, A0A0X8JF50)
  AMP + ATP = 2 ADP [RHEA:12973]

Sub-pathway: AMP from adenine
Step 1 of 1: adenine phosphoribosyltransferase (EC 2.4.2.7). Genes: apt (AXF14_10195, A0A0X8JFG1)
  AMP + diphosphate = 5-phospho-alpha-D-ribose 1-diphosphate + adenine [RHEA:16609]
